Organism: Methanosarcina thermophila TM-1. Proteins placed by automatic annotation (unreviewed entries).

Sub-pathway: D-ribose 5-phosphate from D-ribulose 5-phosphate (non-oxidative stage)
Step 1 of 1: ribose-5-phosphate isomerase (EC 5.3.1.6). Genes: rpiA (MSTHT_0767, A0A0E3KP46)
  aldehydo-D-ribose 5-phosphate = D-ribulose 5-phosphate [RHEA:14657]

Pathway: pentose phosphate pathway (carbohydrate degradation) in Methanosarcina thermophila TM-1.
